Path2Models BMID000000142829: Toluene degradation
Organism: Methanosaeta harundinacea (strain 6Ac)
2 reactions and 1 gene.
The model assigns no subsystems; reactions are grouped by the KEGG pathway of their KEGG reaction, so a group may be only a fragment of its pathway. Arrows are two-way because the pipeline did not curate directions.

reaction | equation | compartment | EC | gene rule | PMID
MNXR58015_i: dienelactone hydrolase | H2O + 3-Chloro-2-methyldienelactone <-> H(+) + 3-chloro-2-methyl-maleylacetate | intracellular | 3.1.1.45 | MHAR_RS01045 | -
MNXR10797_i: dienelactone hydrolase | H2O + 2-chloro-5-methyl-dienelactone <-> H(+) + 2-chloro-5-methyl-maleylacetate | intracellular | 3.1.1.-, 3.1.1.45 | MHAR_RS01045 | -